Caprolactam degradation - Algoriphagus sanaruensis
KEGG pathway alm00930
Organism: Algoriphagus sanaruensis (Prokaryotes > Bacteria > Bacteroidota > Algoriphagus)
Derived from the reference map by orthology, which does not show that the pathway is active here.
Class: Metabolism > Xenobiotics biodegradation and metabolism

Reactions:
epsilon-Caprolactone => 6-Hydroxyhexanoic acid. epsilon-Caprolactone + H2O <=> 6-Hydroxyhexanoic acid (R03751, EC 3.1.1.17). Catalysed by gluconolactonase: AO498_15110, AO498_10905.
6-Hydroxyhexanoic acid => Adipate semialdehyde. 6-Hydroxyhexanoic acid + NADP+ <=> Adipate semialdehyde + NADPH + H+ (R05231, EC 1.1.1.2). Catalysed by alcohol dehydrogenase (NADP+): AO498_10460.
Cyclohexane => Cyclohexanol. Cyclohexane + Oxygen + NADH + H+ <=> Cyclohexanol + NAD+ + H2O (R06945, EC 1.14.15.3). Catalysed by alkane 1-monooxygenase: AO498_08080.
